Organism: Homo sapiens
Evidence: text mining, prediction, high-throughput screens or automatic expansion of pathway diagrams; not curated as such by hand

Text-mined or predicted regulation:
Transcription factors without a cited paper, each regulates transcription of [this gene product]: CEBPA, E2F1, E2F4, ETS1, FOS, FOXA1, PRDM14, RUNX1, SPI1, STAT1, TFAP2C [PAZAR, DoRothEA confidence D]; CTCF [ARACNe-GTEx, PAZAR, DoRothEA confidence D]; EP300 [ENCODE-proximal]; ZNF639 [ReMap, DoRothEA confidence D]

Target: CNOT6
Identifier: Q9ULM6
Protein name: CCR4-NOT transcription complex subunit 6